# Integrated stress response (ISR) signaling pathway - Chryseobacterium oryzae
KEGG pathway corz04156
Organism: Chryseobacterium oryzae (Prokaryotes > Bacteria > Bacteroidota > Chryseobacterium)
Genes are placed on KEGG's reference pathway by orthology. The organism may not use every step.
Class: Cellular Processes > Cell growth and death

[Genes]
  htpG (MTP08_11215): molecular chaperone HtpG [K04079]
  MTP08_02555: tRNA-Ile [K14230]
  MTP08_02805: tRNA-Met [K14230]
  MTP08_04840: tRNA-Met [K14230]
  MTP08_04845: tRNA-Met [K14230]
  MTP08_04850: tRNA-Met [K14230]
  dnaK (MTP08_07720): molecular chaperone DnaK [K04043]
  groL (MTP08_01180): chaperonin GroEL [K04077; EC 5.6.1.7]
